Organism: Canis familiaris

Inferred computationally, by protein orthology, from the curated human pathway; names of forms and residue numbers follow that pathway's proteins.

Steps in order:

Step 1. Nuclear PHD1,3 hydroxylates proline residues on HIF3A
Equation: O2 + HIF3A + 2OG → CO2 + HP-HIF3A + SUCCA
Takes place in: nucleoplasm
Enzyme or catalyst: PHD1,3, peptidyl-proline 4-dioxygenase activity
Where:
  2OG = 2-oxoglutarate(2-)
  HP-HIF3A: with monohydroxylated proline at 492
  SUCCA = succinate(2-)
  PHD1,3 = any of EGLN3:AscH-:Fe2+, EGLN2:AscH-:Fe2+
  EGLN3:AscH-:Fe2+ = complex of EGLN3, AscH-, Fe2+
  AscH- = L-ascorbate
  EGLN2:AscH-:Fe2+ = complex of EGLN2, AscH-, Fe2+
Evidence (PubMed): 12615973, 12788921, 12538644
Followed by: step 3

Step 2. Nuclear PHD1,3 hydroxylates proline residues on HIF1A
Equation: HIF1A + 2 O2 + 2 2OG → 2 CO2 + 2xHP-HIF1A + 2 SUCCA
Takes place in: nucleoplasm
Enzyme or catalyst: PHD1,3, peptidyl-proline 4-dioxygenase activity
Where:
  2xHP-HIF1A: with monohydroxylated proline at 402, monohydroxylated proline at 564
Evidence (PubMed): 12615973, 17434750, 15247232, 12912907, 21335549, 11598268, 11292861, 12351678, 15474027, 11292862, 12788921
Followed by: step 3

Step 3. Nuclear VHL:EloB,C:CUL2:RBX1 binds hydroxyprolyl-HIF-alpha
Equation: hydroxyPro-HIF-alpha + VHL:EloB,C:CUL2:RBX1 → hydroxyPro-HIF-alpha:VHL:EloB,C:CUL2:RBX1
Takes place in: nucleoplasm
Where:
  hydroxyPro-HIF-alpha = any of 2xHP-EPAS1, 2xHP-HIF1A, HP-HIF3A
  2xHP-EPAS1: with monohydroxylated proline at 405, monohydroxylated proline at 531
  VHL:EloB,C:CUL2:RBX1 = complex of VBC Complex, CUL2, RBX1
  VBC Complex = complex of ELOB, ELOC, VHL
  hydroxyPro-HIF-alpha:VHL:EloB,C:CUL2:RBX1 = complex of hydroxyPro-HIF-alpha, VHL:EloB,C:CUL2:RBX1
Evidence (PubMed): 11024059, 12821933, 10823831, 10944113, 12101228, 11358837, 11292861, 9122164, 11292862, 11454738, 10878807, 11504942
Followed by: step 4

Step 4. Nuclear VBC complex ubiquitinylates HIF-alpha
Equation: hydroxyPro-HIF-alpha:VHL:EloB,C:CUL2:RBX1 + UBE2D1,2,3:Ubiquitin → UBE2D1,2,3 + ub-HIF-alpha:VHL:EloB,C:CUL2:RBX1
Takes place in: nucleoplasm
Enzyme or catalyst: hydroxyPro-HIF-alpha:VHL:EloB,C:CUL2:RBX1, ubiquitin-protein transferase activity (active unit: VHL) (EC 6.3.2.19)
Where:
  UBE2D1,2,3:Ubiquitin = complex of UBE2D1,2,3, Ubiquitin
  UBE2D1,2,3 = any of UBE2D1 (LOC119876769), UBE2D2, UBE2D3
  Ubiquitin = any of RPS27A(1-76) homologue A0A8I3NUE4, UBA52(1-76) homologue A0A8I3PFZ3, RPS27A(1-76), UBA52(1-76)
  ub-HIF-alpha:VHL:EloB,C:CUL2:RBX1 = complex of ub-hydroxyPro-HIF-alpha, VHL:EloB,C:CUL2:RBX1
  ub-hydroxyPro-HIF-alpha = complex of hydroxyPro-HIF-alpha, Ubiquitin
Evidence (PubMed): 12101228, 10535940, 10973499, 9891082, 12538644, 10878807, 11454738
Followed by: step 5

Step 5. ub-hydroxyPro-HIF-alpha:VHL:EloB,C:CUL2:RBX1 translocates from the nucleus to the cytosol
Equation: ub-HIF-alpha:VHL:EloB,C:CUL2:RBX1 [nucleoplasm] → ub-hydroxyPro-HIF-alpha:VHL:EloB:EloC:CUL2:RBX1 [cytosol]
Where:
  ub-hydroxyPro-HIF-alpha:VHL:EloB:EloC:CUL2:RBX1 = complex of ub-hydroxyPro-HIF-alpha, RBX1-CUL2-EloB,C-VHL
  RBX1-CUL2-EloB,C-VHL = complex of RBX1, VBC complex, CUL2
  VBC complex = complex of ELOC, VHL, ELOB
Evidence (PubMed): 12101228, 16738327, 9891082
Followed by: step 10

Step 6. Cytosolic PHD2,3 hydroxylates proline residues on HIF1A
Equation: 2 2OG + HIF1A + 2 O2 → 2xHP-HIF1A + 2 SUCCA + 2 CO2
Takes place in: cytosol
Enzyme or catalyst: PHD2,3:LIMD1,AJUBA,WTIP:VHL:EloB:EloC:CUL2:RBX1, peptidyl-proline 4-dioxygenase activity (active unit: PHD2,3)
Where:
  PHD2,3:LIMD1,AJUBA,WTIP:VHL:EloB:EloC:CUL2:RBX1 = complex of LIMD1,AJUBA,WTIP, PHD2,3, RBX1-CUL2-EloB,C-VHL
  LIMD1,AJUBA,WTIP = any of LIMD1, AJUBA, WTIP
  PHD2,3 = any of EGLN3:AscH-:Fe2+, EGLN1:AscH-:Fe2+
  EGLN1:AscH-:Fe2+ = complex of AscH-, Fe2+, EGLN1
Evidence (PubMed): 15247232, 21335549, 11598268, 11292862, 15652751, 12615973, 17434750, 12912907, 17182618, 11292861, 22286099, 12351678, 15987702, 15474027, 12788921, 18337469
Followed by: step 8

Step 7. Cytosolic PHD2,3 hydroxylates proline residues on HIF3A
Equation: 2OG + O2 + HIF3A → SUCCA + HP-HIF3A + CO2
Takes place in: cytosol
Enzyme or catalyst: PHD2,3:LIMD1,AJUBA,WTIP:VHL:EloB:EloC:CUL2:RBX1, peptidyl-proline 4-dioxygenase activity (active unit: PHD2,3)
Evidence (PubMed): 12615973, 12788921, 12538644, 18337469
Followed by: step 8

Step 8. Cytosolic VHL:EloB,C:CUL2:RBX1 binds hydroxyprolyl-HIF-alpha
Equation: PHD2,3:LIMD1,AJUBA,WTIP:VHL:EloB:EloC:CUL2:RBX1 + hydroxyPro-HIF-alpha → hydroxyPro-HIF-alpha:VHL:EloB,C:CUL2:RBX1:LIMD1,AJUBA,WTIP:PHD2,3
Takes place in: cytosol
Where:
  hydroxyPro-HIF-alpha:VHL:EloB,C:CUL2:RBX1:LIMD1,AJUBA,WTIP:PHD2,3 = complex of PHD2,3:LIMD1,AJUBA,WTIP:VHL:EloB:EloC:CUL2:RBX1, hydroxyPro-HIF-alpha
Evidence (PubMed): 12821933, 10823831, 10944113, 11358837, 11292861, 22286099, 11292862, 10878807, 11504942, 11454738
Followed by: step 9

Step 9. Cytosolic VBC complex ubiquitinylates hydroxyprolyl-HIF-alpha
Equation: UBE2D1,2,3:Ubiquitin + hydroxyPro-HIF-alpha:VHL:EloB,C:CUL2:RBX1:LIMD1,AJUBA,WTIP:PHD2,3 → UBE2D1,2,3 + ub-hydroxyPro-HIF-alpha:VHL:EloB:EloC:CUL2:RBX1:LIMD1,AJUBA,WTIF:PHD2,3
Takes place in: cytosol
Enzyme or catalyst: hydroxyPro-HIF-alpha:VHL:EloB,C:CUL2:RBX1:LIMD1,AJUBA,WTIP:PHD2,3, ubiquitin-protein transferase activity (active unit: VHL) (EC 6.3.2.19)
Where:
  ub-hydroxyPro-HIF-alpha:VHL:EloB:EloC:CUL2:RBX1:LIMD1,AJUBA,WTIF:PHD2,3 = complex of PHD2,3:LIMD1,AJUBA,WTIP:VHL:EloB:EloC:CUL2:RBX1, ub-hydroxyPro-HIF-alpha
Evidence (PubMed): 12101228, 22286099, 10535940, 10973499, 9891082, 12538644, 10878807, 11454738
Followed by: step 10

Step 10. Proteasome proteolyzes ub-HIF-alpha
Equation: ub-hydroxyPro-HIF-alpha:VCB (with or without LIMD1) → VBC complex (with or without LIMD1) + ubiquitin
Takes place in: cytosol
Enzyme or catalyst: 26S proteasome, endopeptidase activity
Where:
  ub-hydroxyPro-HIF-alpha:VCB (with or without LIMD1) = any of ub-hydroxyPro-HIF-alpha:VHL:EloB:EloC:CUL2:RBX1, ub-hydroxyPro-HIF-alpha:VHL:EloB:EloC:CUL2:RBX1:LIMD1,AJUBA,WTIF:PHD2,3
  VBC complex (with or without LIMD1) = any of PHD2,3:LIMD1,AJUBA,WTIP:VHL:EloB:EloC:CUL2:RBX1, RBX1-CUL2-EloB,C-VHL
  ubiquitin = any of RPS27A(1-76) homologue A0A8I3NUE4, UBA52(1-76) homologue A0A8I3PFZ3, RPS27A(1-76), UBA52(1-76)
  26S proteasome = complex of 19S regulatory particle, 20S core particle
  19S regulatory particle = complex of 19S RP lid, 19S RP base
  19S RP lid = complex of 19S RP lid particle 2, PSMD8
  19S RP lid particle 2 = complex of 19S RP Lid Module 1, 19S RP lid particle 3
  19S RP Lid Module 1 = complex of PSMD7:PSMD12:PSMD13:PSMD14, PSMD11
  PSMD7:PSMD12:PSMD13:PSMD14 = complex of Ghost homologue of PSMD14, PSMD7, PSMD13, PSMD12
  19S RP lid particle 3 = complex of PSMD6, Ghost homologue of SEM1, PSMD3
  19S RP base = complex of PSMC2:PSMC1:PSMD2, PSMC4:PSMC5, PSMD1, ADRM1, PSMC3:PSMC6
  PSMC2:PSMC1:PSMD2 = complex of PSMD2, PSMC2:PSMC1
  PSMC2:PSMC1 = complex of PSMC2, Homologues of PSMC1
  Homologues of PSMC1 = any of PSMC1, A0A8I3P6M7
  PSMC4:PSMC5 = complex of PSMC5, PSMC4
  PSMC3:PSMC6 = complex of PSMC6, PSMC3
  20S core particle = complex of 2 20S CP inner ring, 2 20S CP outer ring
  20S CP inner ring = complex of PSMB7(44-277), PSMB1(29-241), PSMB3, PSMB6(35-239), Ghost homologue of PSMB4, PSMB5(60-263), PSMB2
  20S CP outer ring = complex of PSMA5, PSMA2, PSMA1, Homologues of PSMA6, PSMA7, PSMA4, PSMA3
  Homologues of PSMA6 = any of PSMA6 (LOC100686569), A0A8I3PJW0
Evidence (PubMed): 12101228, 11292861, 11292862, 11454738

Members (52): A0A8I3NUE4, A0A8I3P6M7, A0A8I3PFZ3, A0A8I3PJW0, ADRM1, AJUBA, CUL2, EGLN1, EGLN2, EGLN3, ELOB, ELOC, EPAS1, HIF1A, HIF3A, LIMD1, LOC100686569, LOC119876769, PSMA1, PSMA2, PSMA3, PSMA4, PSMA5, PSMA7, PSMB1, PSMB2, PSMB3, PSMB5, PSMB6, PSMB7, PSMC1, PSMC2, PSMC3, PSMC4, PSMC5, PSMC6, PSMD1, PSMD11, PSMD12, PSMD13, PSMD2, PSMD3, PSMD6, PSMD7, PSMD8, RBX1, RPS27A, UBA52, UBE2D2, UBE2D3, VHL, WTIP

Pathway: Oxygen-dependent proline hydroxylation of Hypoxia-inducible Factor Alpha
Reactome R-CFA-1234176; GO: cellular response to hypoxia (GO:0071456)

Part of: Cellular response to hypoxia

Evidence (PubMed): 15247232, 11598268, 21335549, 19208626, 18184961, 11292862, 12538644, 12615973, 17434750, 12912907, 11292861, 12351678, 15474027, 12788921